A KEGG organism pathway
Organism: Staphylococcus sp. AntiMn-1 (Prokaryotes > Bacteria > Bacilli > Staphylococcus)
Genes are placed on KEGG's reference pathway by orthology. The organism may not use every step.
Only part of this genome's gene assignments is listed here.

## Reactions
  2-Deoxy-5-keto-D-gluconic acid 6-phosphate => Glycerone phosphate + 3-Oxopropanoate. 2-Deoxy-5-keto-D-gluconic acid 6-phosphate <=> 3-Oxopropanoate + Glycerone phosphate (R05378, EC 4.1.2.29). Catalysed by 6-phospho-5-dehydro-2-deoxy-D-gluconate aldolase: AOB58_1664.
  Glycerone phosphate => D-Glyceraldehyde 3-phosphate. D-Glyceraldehyde 3-phosphate <=> Glycerone phosphate (R01015, EC 5.3.1.1). Catalysed by triosephosphate isomerase (TIM): AOB58_1150.
  scyllo-Inositol <=> 2,4,6/3,5-Pentahydroxycyclohexanone. scyllo-Inositol + NADP+ <=> 2,4,6/3,5-Pentahydroxycyclohexanone + NADPH + H+ (R09954, EC 1.1.1.-). Catalysed by scyllo-inositol 2-dehydrogenase (NADP+): AOB58_2009.

The pathway described above: Inositol phosphate metabolism - Staphylococcus sp. AntiMn-1
KEGG pathway stap00562
Class: Metabolism > Carbohydrate metabolism
